CDP-diacylglycerol biosynthesis in Jiangella aurantiaca

Class: Phospholipid metabolism. Proteins placed by automatic annotation (unreviewed entries).

Sub-pathway: CDP-diacylglycerol from sn-glycerol 3-phosphate
Step 3 of 3: phosphatidate cytidylyltransferase (EC 2.7.7.41). Genes: E1262_17295 (A0A4R5A759)
  a 1,2-diacyl-sn-glycero-3-phosphate + CTP + H(+) = a CDP-1,2-diacyl-sn-glycerol + diphosphate [RHEA:16229]
